A KEGG organism pathway
Organism: Cuculus canorus (common cuckoo) (Eukaryotes > Animals > Birds > other Neoaves)
Genes are placed on KEGG's reference pathway by orthology. The organism may not use every step.
Only part of this genome's gene assignments is listed here.

[Interactions and regulation (reference wiring, genes placed by orthology)]
* RFNG/LFNG/MFNG activates and inhibits NOTCH1/NOTCH2.
* NOTCH1/NOTCH2 activates DTX1 group (DTX1, DTX2, DTX3, DTX4, DTX3L).
* NOTCH1/NOTCH2 is linked to RBPJ/RBPJL via Notch intracellular domain.
* RBPJ/RBPJL induces expression of HES4 group (HES4, HES1, HES5, 104059835 [HES5], 104059837 [HES5]), HEYL/HEY2/HEY1 and NRARP.
* RBPJ/RBPJL binds SNW1.
* DLL1/DLL4 activates NOTCH1/NOTCH2.
* JAG1/JAG2 activates and inhibits NOTCH1/NOTCH2.
* ADAM17 activates NOTCH1/NOTCH2.
* NUMB inhibits NOTCH1/NOTCH2.
* ITCH inhibits NOTCH1/NOTCH2 by ubiquitination.
* The complex of APH1A/104056563 [APH1] + PSEN1/PSEN2 + NCSTN activates NOTCH1/NOTCH2.
* The complex of EP300 group (EP300, CREBBP, KAT2A, KAT2B) + MAML1/MAML2/MAML3 activates RBPJ/RBPJL.
* DVL1/DVL3 inhibits NOTCH1/NOTCH2.
* SPEN inhibits RBPJ/RBPJL.
* The complex of HDAC1/HDAC2 + CTBP1/CTBP2/104060319 [CTBP] inhibits RBPJ/RBPJL.
* HES4/HES1 inhibits RBPJ/RBPJL.
* HDAC1/HDAC2 inhibits RBPJ/RBPJL.
* The complex of HDAC1/HDAC2 + CIRSR + NCOR2 inhibits RBPJ/RBPJL.
* NRARP inhibits RBPJ/RBPJL.
* ATXN1L/ATXN1 inhibits RBPJ/RBPJL.

[Genes]
* DVL1 (104055593): segment polarity protein dishevelled [K02353]
* DVL3 (104057823): segment polarity protein dishevelled [K02353]
* NOTCH1 (104066947): Notch 1 [K02599]
* CTBP1 (104054931): C-terminal-binding protein 1 isoform X1 [K04496; EC 1.1.1.428]
* CTBP2 (104057965): C-terminal-binding protein 2 isoform X1 [K04496; EC 1.1.1.428]
* 104060319: C-terminal-binding protein 2 [K04496; EC 1.1.1.428]
* EP300 (104055501): histone acetyltransferase p300 isoform X1 [K04498; EC 2.3.1.48]
* CREBBP (104068132): CREB-binding protein isoform X1 [K04498; EC 2.3.1.48]
* PSEN1 (104061824): presenilin 1 [K04505; EC 3.4.23.-]
* PSEN2 (104067041): presenilin 2 [K04522; EC 3.4.23.-]
* ITCH (104063217): E3 ubiquitin-protein ligase Itchy homolog isoform X1 [K05632; EC 2.3.2.26]
* RFNG (104057614): beta-1,3-N-acetylglucosaminyltransferase radical fringe [K05948; EC 2.4.1.222]
* LFNG (104059220): beta-1,3-N-acetylglucosaminyltransferase lunatic fringe [K05948; EC 2.4.1.222]
* MFNG (104065868): beta-1,3-N-acetylglucosaminyltransferase manic fringe [K05948; EC 2.4.1.222]
* DLL1 (104064726): delta [K06051]
* DLL4 (104067280): delta [K06051]
* JAG1 (104055380): LOW QUALITY PROTEIN: protein jagged-1 [K06052]
* RBPJ (104063287): LOW QUALITY PROTEIN: recombining binding protein suppressor of hairless [K06053]
* RBPJL (104065152): recombining binding protein suppressor of hairless-like protein isoform X1 [K06053]
* HES4 (104055582): transcription factor HES-4 isoform X1 [K06054]
* HES1 (104063431): transcription factor HES-1 [K06054]
* 104059835: transcription factor HES-5 [K06055]
* HES5 (104059836): transcription factor HES-5 [K06055]
* 104059837: transcription factor HES-5 isoform X2 [K06055]
* NUMB (104061835): numb [K06057]
* DTX1 (104056120): E3 ubiquitin-protein ligase DTX1 [K06058; EC 2.3.2.27]
* DTX2 (104058618): probable E3 ubiquitin-protein ligase DTX2 isoform X1 [K06058; EC 2.3.2.27]
* DTX3 (104059824): probable E3 ubiquitin-protein ligase DTX3 [K06058; EC 2.3.2.27]
* DTX4 (104062052): E3 ubiquitin-protein ligase DTX4 isoform X1 [K06058; EC 2.3.2.27]
* DTX3L (104068634): E3 ubiquitin-protein ligase DTX3L [K06058; EC 2.3.2.27]
* ADAM17 (104066457): disintegrin and metalloproteinase domain-containing protein 17 isoform X1 [K06059; EC 3.4.24.86]
* MAML1 (104059394): mastermind [K06061]
* MAML2 (104064179): mastermind [K06061]
* MAML3 (104066447): mastermind [K06061]
* KAT2A (104054482): histone acetyltransferase KAT2A [K06062; EC 2.3.1.48]
* KAT2B (104067579): LOW QUALITY PROTEIN: histone acetyltransferase KAT2B [K06062; EC 2.3.1.48]
* SNW1 (104064444): SNW domain-containing protein 1 [K06063]
* NCOR2 (104068453): nuclear receptor co-repressor 2 [K06065]
* CIRSR (104054572): CBF1 interacting corepressor [K06066]
* HDAC1 (104060093): histone deacetylase 1 [K06067; EC 3.5.1.98]
* HDAC2 (104068995): histone deacetylase 2 [K06067; EC 3.5.1.98]
* NCSTN (104059567): nicastrin [K06171]
* APH1A (104054216): gamma-secretase subunit APH-1 [K06172]
* 104056563: gamma-secretase subunit APH-1 [K06172]
* HEYL (104060111): hairy/enhancer-of-split related with YRPW motif-like protein [K09091]
* HEY2 (104061027): hairy/enhancer-of-split related with YRPW motif protein 2 [K09091]
* HEY1 (104068117): hairy/enhancer-of-split related with YRPW motif protein 1 [K09091]
* NOTCH2 (104063321): Notch 2 [K20994]
* JAG2 (104062369): jagged-2 [K21635]
* ATXN1L (104061279): ataxin-1 [K23616]
* ATXN1 (104062160): ataxin-1 [K23616]
* SPEN (104055144): Msx2-interacting protein [K25100]
* NRARP (104059131): Notch-regulated ankyrin repeat-containing protein [K26480]

Name of this pathway: Notch signaling pathway - Cuculus canorus (common cuckoo)
KEGG pathway cuca04330
Class: Environmental Information Processing > Signal transduction
